MapMan bin: Cellular respiration > oxidative phosphorylation > cytochrome c > CCM cytochrome c maturation system (system I) > CcmABC complex > ATP-binding component CcmA
Species: Pisum sativum
Database: MapMan bin assignment (PLAZA 5.0)
Identifier: 2.4.4.2.1.1
Parent bin: Cellular respiration > oxidative phosphorylation > cytochrome c > CCM cytochrome c maturation system (system I) > CcmABC complex

Genes assigned to this bin (1):
- Psat4g008800
